Vesicle trafficking > post-Golgi trafficking > target membrane fusion > membrane fusion complexes > R-type SNARE longin components
Micromonas commoda, MapMan bin assignment (PLAZA 5.0)

Identifier: 22.3.5.1.5
Parent bin: Vesicle trafficking > post-Golgi trafficking > target membrane fusion > membrane fusion complexes
Child terms with annotated genes: Vesicle trafficking > post-Golgi trafficking > target membrane fusion > membrane fusion complexes > R-type SNARE longin components > VAMP7-group component (3); Vesicle trafficking > post-Golgi trafficking > target membrane fusion > membrane fusion complexes > R-type SNARE longin components > YKT6-group component (1); Vesicle trafficking > post-Golgi trafficking > target membrane fusion > membrane fusion complexes > R-type SNARE longin components > SEC22-group component (1)

Vesicle trafficking > post-Golgi trafficking > target membrane fusion > membrane fusion complexes > R-type SNARE longin components > VAMP7-group component (3):
- MCO10G091
- MCO12G140
- MCO14G376

Vesicle trafficking > post-Golgi trafficking > target membrane fusion > membrane fusion complexes > R-type SNARE longin components > YKT6-group component (1):
- MCO13G211

Vesicle trafficking > post-Golgi trafficking > target membrane fusion > membrane fusion complexes > R-type SNARE longin components > SEC22-group component (1):
MCO12G219
